MapMan bin: Phytohormone action > abscisic acid > perception and signalling > receptor activities > cytoplasm-localized receptor complex
Species: Brachypodium distachyon
Database: MapMan bin assignment (PLAZA 5.0)
Identifier: 11.1.2.1.1
Parent bin: Phytohormone action > abscisic acid > perception and signalling > receptor activities
Child terms with annotated genes: Phytohormone action > abscisic acid > perception and signalling > receptor activities > cytoplasm-localized receptor complex > receptor component PYL/RCAR (9); Phytohormone action > abscisic acid > perception and signalling > receptor activities > cytoplasm-localized receptor complex > regulatory phosphatase component (3)

Phytohormone action > abscisic acid > perception and signalling > receptor activities > cytoplasm-localized receptor complex > receptor component PYL/RCAR (9):
- LOC100821488 (abscisic acid receptor PYL4)
- LOC100821542 (abscisic acid receptor PYL4)
- LOC100823175 (abscisic acid receptor PYL2)
- LOC100838842 (abscisic acid receptor PYL4)
- LOC100840898 (abscisic acid receptor PYL2)
- LOC100841628 (abscisic acid receptor PYL4)
- LOC100842766 (abscisic acid receptor PYL8)
- LOC100844369 (abscisic acid receptor PYL8)
- LOC100845504 (abscisic acid receptor PYR1)

Phytohormone action > abscisic acid > perception and signalling > receptor activities > cytoplasm-localized receptor complex > regulatory phosphatase component (3):
- LOC100823766 (probable protein phosphatase 2C 6)
- LOC100830931 (probable protein phosphatase 2C 50)
- LOC100846802 (probable protein phosphatase 2C 53)
